Organism: Zea mays
Source: MapMan bin assignment (PLAZA 5.0)

Genes assigned to this bin (2):
- Zm00001eb437480
- cox3

MapMan bin: Cellular respiration > oxidative phosphorylation > cytochrome c oxidase complex > core components > component COX3
Identifier: 2.4.5.1.3
Parent bin: Cellular respiration > oxidative phosphorylation > cytochrome c oxidase complex > core components
